Pathway: Progesterone-mediated oocyte maturation - Gavialis gangeticus (Gharial)
KEGG pathway ggn04914
Organism: Gavialis gangeticus (Gharial) (Eukaryotes > Animals > Reptiles > Crocodylia)
Genes are placed on KEGG's reference pathway by orthology. The organism may not use every step.
Class: Organismal Systems > Endocrine system

Xenopus oocytes are naturally arrested at G2 of meiosis I. Exposure to either insulin/IGF-1 or the steroid hormone progesterone breaks this arrest and induces resumption of the two meiotic division cycles and maturation of the oocyte into a mature, fertilizable egg. This process is termed oocyte maturation. The transition is accompanied by an increase in maturation promoting factor (MPF or Cdc2/cyclin B) which precedes germinal vesicle breakdown (GVBD). Most reports point towards the Mos-MEK1-ERK2 pathway [where ERK is an extracellular signal-related protein kinase, MEK is a MAPK/ERK kinase and Mos is a p42(MAPK) activator] and the polo-like kinase/CDC25 pathway as responsible for the activation of MPF in meiosis, most likely triggered by a decrease in cAMP.

Interactions and regulation (reference wiring, genes placed by orthology)
Key: -> activation, -| inhibition, => induced expression, =| repressed expression, --- binding, -+- dissociation, ..> indirect effect, -/- lost interaction, ... state change.
SPDYA -> CDK1
GNAI1/GNAI3 -| ADCY1 group (ADCY1, ADCY2, ADCY5, ADCY7, ADCY8, ADCY9)
ADCY1 group is linked to PRKACB via 3',5'-Cyclic AMP
AURKA -> CPEB3 group (CPEB3, CPEB1, CPEB4, CPEB2) (phosphorylation)
HSP90AA1/HSP90AB1 -> MOS
MOS -> MAP2K1 (phosphorylation)
MAP2K1 -> MAPK1 (phosphorylation)
MAPK1 -> RPS6KA1 group (RPS6KA1, RPS6KA6, RPS6KA3, RPS6KA2) (phosphorylation)
RPS6KA1 group -> BUB1 (phosphorylation)
BUB1 ..> MAD1L1/MAD2L1/MAD2L2
MAD1L1/MAD2L1/MAD2L2 -| FZR1
FZR1 ..> ANAPC1 group (ANAPC1, ANAPC2, CDC27, ANAPC4, ANAPC5, CDC16, ANAPC7, CDC23, ANAPC10, CDC26, ANAPC13, ANAPC15, ANAPC16)
PLK1 -> CDC25C/CDC25A (phosphorylation)
CDC25C/CDC25A -> CDK1 (dephosphorylation)
INS -> IGF1R
IGF1R ..> PIK3R3 group (PIK3R3, PIK3R2, PIK3R1, PIK3CA, PIK3CB, PIK3CD); KRAS
PIK3R3 group is linked to AKT1/AKT3 via Phosphatidylinositol-3,4,5-trisphosphate/1-Phosphatidyl-1D-myo-inositol 3,4-bisphosphate
AKT1/AKT3 -> PDE3B (phosphorylation)
KRAS -> BRAF/RAF1
IGF1 -> IGF1R
CCNB1 --- CDK1

Genes
PIK3R3 (109286709): phosphatidylinositol 3-kinase regulatory subunit gamma isoform X1 [K02649]
PIK3R2 (109294997): phosphatidylinositol 3-kinase regulatory subunit beta [K02649]
PIK3R1 (109297752): phosphatidylinositol 3-kinase regulatory subunit alpha isoform X1 [K02649]
PIK3CA (109288005): phosphatidylinositol 4,5-bisphosphate 3-kinase catalytic subunit alpha isoform [K00922; EC 2.7.1.153]
PIK3CB (109288217): phosphatidylinositol 4,5-bisphosphate 3-kinase catalytic subunit beta isoform isoform X1 [K00922; EC 2.7.1.153]
PIK3CD (109293698): phosphatidylinositol 4,5-bisphosphate 3-kinase catalytic subunit delta isoform isoform X1 [K00922; EC 2.7.1.153]
MAPK8 (109287450): mitogen-activated protein kinase 8 isoform X1 [K04440; EC 2.7.11.24]
MAPK9 (109289915): mitogen-activated protein kinase 9 isoform X1 [K04440; EC 2.7.11.24]
MAPK10 (109303636): mitogen-activated protein kinase 10 isoform X1 [K04440; EC 2.7.11.24]
MAPK11 (109292044): mitogen-activated protein kinase 11 [K04441; EC 2.7.11.24]
MAPK12 (109292045): mitogen-activated protein kinase 12 isoform X1 [K04441; EC 2.7.11.24]
MAPK14 (109295121): mitogen-activated protein kinase 14 isoform X1 [K04441; EC 2.7.11.24]
MAPK13 (109295122): mitogen-activated protein kinase 13 [K04441; EC 2.7.11.24]
GNAI1 (109292178): guanine nucleotide-binding protein G(i) subunit alpha-1 isoform X1 [K04630]
GNAI3 (109295174): guanine nucleotide-binding protein G(k) subunit alpha [K04630]
ADCY1 (109291654): adenylate cyclase type 1 [K08041; EC 4.6.1.1]
ADCY2 (109298362): adenylate cyclase type 2 [K08042; EC 4.6.1.1]
ADCY5 (109301418): adenylate cyclase type 5 [K08045; EC 4.6.1.1]
ADCY7 (109289593): adenylate cyclase type 7 isoform X1 [K08047; EC 4.6.1.1]
ADCY8 (109305202): adenylate cyclase type 8 isoform X1 [K08048; EC 4.6.1.1]
ADCY9 (109290787): adenylate cyclase type 9 [K08049; EC 4.6.1.1]
PRKACB (109286784): cAMP-dependent protein kinase catalytic subunit beta isoform X1 [K04345; EC 2.7.11.11]
AURKA (109292660): aurora kinase [K11481; EC 2.7.11.1]
CPEB3 (109287506): cytoplasmic polyadenylation element-binding protein 3 isoform X1 [K02602]
CPEB1 (109288778): cytoplasmic polyadenylation element-binding protein 1 isoform X1 [K02602]
CPEB4 (109290028): cytoplasmic polyadenylation element-binding protein 4 isoform X1 [K02602]
CPEB2 (109303620): cytoplasmic polyadenylation element-binding protein 2 [K02602]
SPDYA (109304663): speedy protein [K08694]
CDK1 (109291032): cyclin-dependent kinase 1 [K02087; EC 2.7.11.22, 2.7.11.23]
CCNA2 (109300938): cyclin-A2 [K06627]
CCNA1 (109303359): cyclin-A1 isoform X1 [K06627]
MOS (109299672): proto-oncogene serine/threonine-protein kinase mos [K04367; EC 2.7.11.1]
HSP90AA1 (109298446): heat shock protein HSP 90-alpha [K04079]
HSP90AB1 (109304372): heat shock protein HSP 90-beta [K04079]
MAP2K1 (109288426): dual specificity mitogen-activated protein kinase kinase 1 [K04368; EC 2.7.12.2]
MAPK1 (109290443): mitogen-activated protein kinase 1 [K04371; EC 2.7.11.24]
RPS6KA1 (109294179): ribosomal protein S6 kinase alpha-1 isoform X1 [K04373; EC 2.7.11.1]
RPS6KA6 (109300642): ribosomal protein S6 kinase alpha-6 [K04373; EC 2.7.11.1]
RPS6KA3 (109302553): ribosomal protein S6 kinase alpha-3 isoform X1 [K04373; EC 2.7.11.1]
RPS6KA2 (109304572): ribosomal protein S6 kinase alpha-2 [K04373; EC 2.7.11.1]
CCNB1 (109297749): G2/mitotic-specific cyclin-B1 isoform X1 [K05868]
CCNB2 (109288652): G2/mitotic-specific cyclin-B2 isoform X1 [K21770]
CCNB3 (109300512): G2/mitotic-specific cyclin-B3 [K21771]
STK10 (109290046): serine/threonine-protein kinase 10 isoform X1 [K08837; EC 2.7.11.1]
PLK1 (109294290): serine/threonine-protein kinase PLK1 [K06631; EC 2.7.11.21]
CDC25A (109291133): M-phase inducer phosphatase 1 isoform X1 [K06645; EC 3.1.3.48]
CDC25C (109289807): M-phase inducer phosphatase 3 isoform X1 [K05867; EC 3.1.3.48]
INS (109299505): insulin [K04526]
IGF1 (109296127): insulin-like growth factor I isoform X1 [K05459]
IGF1R (109288473): insulin-like growth factor 1 receptor [K05087; EC 2.7.10.1]
AKT1 (109298405): RAC-alpha serine/threonine-protein kinase [K04456; EC 2.7.11.1]
AKT3 (109304565): RAC-gamma serine/threonine-protein kinase [K04456; EC 2.7.11.1]
PDE3B (109299110): cGMP-inhibited 3',5'-cyclic phosphodiesterase [K13296; EC 3.1.4.17]
KRAS (109296308): GTPase KRas isoform X1 [K07827]
BRAF (109296160): serine/threonine-protein kinase B-raf isoform X1 [K04365; EC 2.7.11.1]
RAF1 (109289142): RAF proto-oncogene serine/threonine-protein kinase [K04366; EC 2.7.11.1]
BUB1 (109296456): mitotic checkpoint serine/threonine-protein kinase BUB1 [K02178; EC 2.7.11.1]
MAD1L1 (109294531): mitotic spindle assembly checkpoint protein MAD1 isoform X1 [K06679]
MAD2L1 (109301115): mitotic spindle assembly checkpoint protein MAD2A [K02537]
MAD2L2 (109293669): mitotic spindle assembly checkpoint protein MAD2B [K13728]
FZR1 (109294797): fizzy-related protein homolog [K03364]
ANAPC1 (109296627): anaphase-promoting complex subunit 1 isoform X1 [K03348]
ANAPC2 (109292715): anaphase-promoting complex subunit 2 [K03349]
CDC27 (109301683): cell division cycle protein 27 homolog [K03350]
ANAPC4 (109303985): anaphase-promoting complex subunit 4 [K03351]
ANAPC5 (109290600): anaphase-promoting complex subunit 5 [K03352]
CDC16 (109303119): cell division cycle protein 16 homolog [K03353]
ANAPC7 (109290608): anaphase-promoting complex subunit 7 isoform X1 [K03354]
CDC23 (109289810): cell division cycle protein 23 homolog [K03355]
ANAPC10 (109301191): anaphase-promoting complex subunit 10 isoform X1 [K03357]
CDC26 (109292804): anaphase-promoting complex subunit CDC26 [K03359]
ANAPC13 (109294571): anaphase-promoting complex subunit 13 [K12456]
ANAPC15 (109288732): anaphase-promoting complex subunit 15 [K25228]
ANAPC16 (109290954): anaphase-promoting complex subunit 16 [K25229]
